# GRP
Organism: Callithrix jacchus

Receptors in cell-cell communication lists:
- BRS3: listed by ConnectomeDB2025; inferred from the human pair; PMID 11112777, 30840614
- GRPR: listed by ConnectomeDB2025; inferred from the human pair; PMID 19463875, 7838118
- NMBR: listed by ConnectomeDB2025; inferred from the human pair; PMID 10545285